# Cell wall organisation > cell wall proteins > hydroxyproline-rich glycoprotein activities > arabinogalactan-protein activities > Fasciclin-type arabinogalactan protein (FLA)

Organism: Oryza brachyantha
Source: MapMan bin assignment (PLAZA 5.0)

Genes assigned to this bin (19):
- OB02G22150
- OB05G14090
- OB08G26540
- OB08G26000
- OB03G43710
- OB04G23080
- LOC102707392 (fasciclin-like arabinogalactan protein 8)
- LOC102705135 (fasciclin-like arabinogalactan protein 2)
- LOC102719508 (fasciclin-like arabinogalactan protein 2)
- OB03G12190
- LOC102707056 (fasciclin-like arabinogalactan protein 2)
- OB07G12860
- LOC102700500 (fasciclin-like arabinogalactan protein 13)
- LOC102721566 (fasciclin-like arabinogalactan protein 3)
- LOC102707025 (fasciclin-like arabinogalactan protein 14)
- OB03G43700
- OB0080G10020
- LOC102704419 (fasciclin-like arabinogalactan protein 7)
- OB09G20880

Identifier: 21.4.1.1.3
Parent bin: Cell wall organisation > cell wall proteins > hydroxyproline-rich glycoprotein activities > arabinogalactan-protein activities
